A KEGG organism pathway
Organism: Acidovorax temperans (Prokaryotes > Bacteria > Betaproteobacteria > Acidovorax)
The steps and any description are KEGG's general ones. This genome's genes are matched to them by orthology.

Reactions:
  Geranylgeranyl diphosphate => Prephytoene diphosphate. 2 Geranylgeranyl diphosphate <=> Diphosphate + Prephytoene diphosphate (R02065, EC 2.5.1.32). Catalysed by 15-cis-phytoene synthase: hpnD (PQV96_07985).
  Prephytoene diphosphate => 15-cis-Phytoene. Prephytoene diphosphate <=> Diphosphate + 15-cis-Phytoene (R04218, EC 2.5.1.32). Catalysed by 15-cis-phytoene synthase: hpnD.
  Prephytoene diphosphate => 15-cis-Phytoene. Prephytoene diphosphate <=> all-trans-Phytoene + Diphosphate (R07270, EC 2.5.1.32). Catalysed by 15-cis-phytoene synthase: hpnD.

Name of this pathway: Carotenoid biosynthesis - Acidovorax temperans
KEGG pathway atem00906
Class: Metabolism > Metabolism of terpenoids and polyketides
